# Phytohormone action > gibberellin > transport

Organism: Solanum tuberosum
Source: MapMan bin assignment (PLAZA 5.0)

Phytohormone action > gibberellin > transport > multi-functional transporter (NPF3.1) (1):
LOC102601790

Identifier: 11.6.4
Parent bin: Phytohormone action > gibberellin
Child terms with annotated genes: Phytohormone action > gibberellin > transport > multi-functional transporter (NPF3.1) (1)
